FoF1-type ATP synthase in Thiosulfatimonas sediminis aks77

Genome GCF_011398355.1 (Gammaproteobacteria); 9 of 12 orthologous groups present.

- AtpA, FoF1-type ATP synthase, alpha subunit (COG0056; EC 7.1.2.2): HRR27_RS11565 (WP_197905410.1, 503 aa), HRR27_RS12610 (WP_173274167.1, 513 aa)
- AtpD, FoF1-type ATP synthase, beta subunit (COG0055; EC 7.1.2.2): HRR27_RS11535 (WP_243830835.1, 463 aa), HRR27_RS12600 (WP_173274337.1, 460 aa)
- AtpG, FoF1-type ATP synthase, gamma subunit (COG0224; EC 7.1.2.2): HRR27_RS11570 (WP_173273983.1, 281 aa), HRR27_RS12605 (WP_173274166.1, 287 aa)
- AtpH, FoF1-type ATP synthase, delta subunit (COG0712; EC 7.1.2.2): HRR27_RS11560 (WP_173273981.1, 252 aa), HRR27_RS12615 (WP_173274168.1, 178 aa)
- AtpC, FoF1-type ATP synthase, epsilon subunit (COG0355; EC 7.1.2.2): HRR27_RS11540 (WP_173273973.1, 134 aa), HRR27_RS12595 (WP_173274165.1, 144 aa)
- AtpB, FoF1-type ATP synthase, membrane subunit a (COG0356; EC 7.1.2.2): HRR27_RS11550 (WP_173273977.1, 229 aa), HRR27_RS12630 (WP_197905415.1, 271 aa)
- AtpF, FoF1-type ATP synthase, membrane subunit b or b' (COG0711; EC 7.1.2.2): HRR27_RS11560 (WP_173273981.1, 252 aa), HRR27_RS12620 (WP_173274169.1, 156 aa)
- AtpE, FoF1-type ATP synthase, membrane subunit c/Archaeal/vacuolar-type H+-ATPase, subunit K (COG0636; EC 7.1.2.2): HRR27_RS11555 (WP_173273979.1, 88 aa), HRR27_RS12625 (WP_029408615.1, 96 aa)
- AtpZ, FoF1-type ATP synthase AtpZ/Atp1/AtpQ subunit, putative Ca2+/Mg2+ transporter (COG5336; EC 7.1.2.2): HRR27_RS12640 (WP_173274171.1, 90 aa)
Not found in this genome: AtpI (COG3312), Atp1 (COG5756), AtpR (COG5757)
